Bile acid biosynthesis in Perca flavescens

Class: Lipid metabolism. Proteins placed by automatic annotation (unreviewed entries).

Member: cholesterol 7alpha-monooxygenase (EC 1.14.14.23). Genes: EPR50_G00131540 (A0A484CS03)
  cholesterol + reduced [NADPH--hemoprotein reductase] + O2 = 7alpha-hydroxycholesterol + oxidized [NADPH--hemoprotein reductase] + H2O + H(+) [RHEA:21812]
